Galactarate degradation in Leminorella richardii

Class: Carbohydrate acid metabolism. Proteins placed by automatic annotation (unreviewed entries).

Sub-pathway: D-glycerate from galactarate
Step 1 of 3: galactarate dehydratase (EC 4.2.1.42). Genes: garD_2 (NCTC12151_02560, A0A2X4URC0)
  galactarate = 5-dehydro-4-deoxy-D-glucarate + H2O [RHEA:16005]
Step 3 of 3: 2-hydroxy-3-oxopropionate reductase (EC 1.1.1.60). Genes: garR_1 (NCTC12151_02555, A0A2X4V2L3)
  (R)-glycerate + NAD(+) = 2-hydroxy-3-oxopropanoate + NADH + H(+) [RHEA:18845]
  (R)-glycerate + NADP(+) = 2-hydroxy-3-oxopropanoate + NADPH + H(+) [RHEA:18841]
